Hexose metabolism in Aureibaculum algae

Class: Carbohydrate metabolism. Proteins placed by automatic annotation (unreviewed entries).

Member: aldose 1-epimerase (EC 5.1.3.3). Genes: FF125_03905 (A0A5B7TLM4), FF125_02865 (A0A5B7TQK7), FF125_18580 (A0A5B7TU35), FF125_09665 (A0A5B7TUZ1)
  alpha-D-glucose = beta-D-glucose [RHEA:10264]
